Organism: Marinobacterium lacunae. Proteins placed by automatic annotation (unreviewed entries).

Other members. Genes: ADIMK_2965 (A0A081FWF1)

Pathway: 4-hydroxyphenylacetate degradation (aromatic compound metabolism) in Marinobacterium lacunae.
